5-phospho-alpha-D-ribose 1-diphosphate biosynthesis in Zosterops lateralis melanops

Class: Metabolic intermediate biosynthesis. Proteins placed by automatic annotation (unreviewed entries).

Sub-pathway: 5-phospho-alpha-D-ribose 1-diphosphate from D-ribose 5-phosphate (route I)
Step 1 of 1: ribose-phosphate diphosphokinase (EC 2.7.6.1). Genes: ENSZLMG00000012495.1 (A0A8D2PSV8)
  D-ribose 5-phosphate + ATP = 5-phospho-alpha-D-ribose 1-diphosphate + AMP + H(+) [RHEA:15609]

Not placed at a step:
Other members. Genes: ENSZLMG00000000090.1 (A0A8D2NIK0)
